Beta-ketoadipate pathway in Falsigemmobacter faecalis

Class: Aromatic compound metabolism. Proteins placed by automatic annotation (unreviewed entries).

Sub-pathway: 5-oxo-4,5-dihydro-2-furylacetate from catechol
Step 3 of 3: muconolactone Delta-isomerase (EC 5.3.3.4). Genes: catC (EG244_16800, A0A3P3DEW5)
  (S)-muconolactone = (4,5-dihydro-5-oxofuran-2-yl)-acetate [RHEA:12348]
